Carbohydrate-active enzymes of one genome, by CAZy family (locus or protein name [GenBank protein]).
Glycoside Hydrolases (GH) in 2 proteins; GlycosylTransferases (GT) in 1 proteins

GH23
  JA33_284 [AXG67658.1]
GH108
  JA33_182 [AXG67556.1]
GT2
  JA33_134 [AXG67508.1]

The entry described above is Dickeya phage vB_DsoM_JA33.